Pyridoxine 5'-phosphate biosynthesis in Paraburkholderia antibiotica

Class: Cofactor biosynthesis. Proteins placed by automatic annotation (unreviewed entries).

Sub-pathway: pyridoxine 5'-phosphate from D-erythrose 4-phosphate
Step 3 of 5: phosphoserine transaminase (EC 2.6.1.52). Genes: serC (HHL14_01195, A0A7X9X102)
  O-phospho-L-serine + 2-oxoglutarate = 3-phosphooxypyruvate + L-glutamate [RHEA:14329]
  4-(phosphooxy)-L-threonine + 2-oxoglutarate = (R)-3-hydroxy-2-oxo-4-phosphooxybutanoate + L-glutamate [RHEA:16573]
Step 4 of 5: 4-hydroxythreonine-4-phosphate dehydrogenase (EC 1.1.1.262). Genes: pdxA (HHL14_07345, A0A7X9X3B0)
  4-(phosphooxy)-L-threonine + NAD(+) = 3-amino-2-oxopropyl phosphate + CO2 + NADH [RHEA:32275]
Step 5 of 5: pyridoxine 5'-phosphate synthase (EC 2.6.99.2). Genes: pdxJ (HHL14_01750, A0A7X9X175)
  3-amino-2-oxopropyl phosphate + 1-deoxy-D-xylulose 5-phosphate = pyridoxine 5'-phosphate + phosphate + 2 H2O + H(+) [RHEA:15265]
